Organism: Vibrio algicola. Proteins placed by automatic annotation (unreviewed entries).

Sub-pathway: heme O from protoheme
Step 1 of 1: heme o synthase (EC 2.5.1.141). Genes: cyoE (GFB47_12025, A0A5Q0TIW8)
  heme b + (2E,6E)-farnesyl diphosphate + H2O = Fe(II)-heme o + diphosphate [RHEA:28070]

Pathway: heme O biosynthesis (porphyrin-containing compound metabolism) in Vibrio algicola.
